Organism: Salvia bowleyana
Source: MapMan bin assignment (PLAZA 5.0)

Genes assigned to this bin (3):
- SalBow3G0922
- SalBow5G0925
- SalBow8G5445

MapMan bin: Solute transport > carrier-mediated transport > MFS superfamily > SP family > inositol transporter (INT)
Identifier: 24.2.2.1.3
Parent bin: Solute transport > carrier-mediated transport > MFS superfamily > SP family
